Histidine metabolism in Bifidobacterium animalis RH
Subsystem of AGORA2 Bifidobacterium animalis RH, a genome-scale metabolic model of Bifidobacterium animalis RH, version 2.01. It holds 9 reactions and 9 genes.

1. ATP phosphoribosyltransferase (ATPPRT), EC 2.4.2.17
   ATP + 5-Phospho-alpha-D-ribose 1-diphosphate -> Diphosphate + 1-(5-Phosphoribosyl)-ATP  (cytosol)
   Genes: Bifidobacterium_animalis_RH__.RAST.CDS.804

2. phosphoribosyl-ATP pyrophosphatase (PRATPP), EC 3.6.1.31
   Water + 1-(5-Phosphoribosyl)-ATP -> proton + Diphosphate + 1-(5-Phosphoribosyl)-AMP  (cytosol)
   Genes: Bifidobacterium_animalis_RH__.RAST.CDS.803 and Bifidobacterium_animalis_RH__.RAST.CDS.794

3. phosphoribosyl-AMP cyclohydrolase (PRAMPC), EC 3.5.4.19
   Water + 1-(5-Phosphoribosyl)-AMP -> 1-(5-Phosphoribosyl)-5-[(5-phosphoribosylamino)methylideneamino]imidazole-4-carboxamide  (cytosol)
   Genes: Bifidobacterium_animalis_RH__.RAST.CDS.794 and Bifidobacterium_animalis_RH__.RAST.CDS.803

4. 1-(5-phosphoribosyl)-5-[(5-phosphoribosylamino)methylideneamino)imidazole-4-carboxamide isomerase (PRMICI), EC 5.3.1.16
   1-(5-Phosphoribosyl)-5-[(5-phosphoribosylamino)methylideneamino]imidazole-4-carboxamide <-> 5-[(5-phospho-1-deoxyribulos-1-ylamino)methylideneamino]-1-(5-phosphoribosyl)imidazole-4-carboxamide  (cytosol)
   Genes: Bifidobacterium_animalis_RH__.RAST.CDS.1232

5. Imidazole-glycerol-3-phosphate synthase (IG3PS), EC 2.4.2.-
   L-glutamine + 5-[(5-phospho-1-deoxyribulos-1-ylamino)methylideneamino]-1-(5-phosphoribosyl)imidazole-4-carboxamide -> 5-Amino-1-(5-Phospho-D-ribosyl)imidazole-4-carboxamide + D-erythro-1-(Imidazol-4-yl)glycerol 3-phosphate + L-glutamate + proton  (cytosol)
   Genes: Bifidobacterium_animalis_RH__.RAST.CDS.793 and Bifidobacterium_animalis_RH__.RAST.CDS.1233

6. imidazoleglycerol-phosphate dehydratase (IGPDH), EC 4.2.1.19
   D-erythro-1-(Imidazol-4-yl)glycerol 3-phosphate -> Water + 3-(Imidazol-4-yl)-2-oxopropyl phosphate  (cytosol)
   Genes: Bifidobacterium_animalis_RH__.RAST.CDS.1235

7. Histidinol-phosphate aminotransferase (EC 2.6.1.9) (HSTPTr)
   2-Oxoglutarate + L-Histidinol phosphate <-> L-glutamate + 3-(Imidazol-4-yl)-2-oxopropyl phosphate  (cytosol)
   Genes: Bifidobacterium_animalis_RH__.RAST.CDS.1236 and unknown gene

8. L-histidinol:NAD+ oxidoreductase (HISTDOX)
   L-Histidinol + Nicotinamide adenine dinucleotide <-> proton + L-Histidinal + Nicotinamide adenine dinucleotide - reduced  (cytosol)
   Genes: Bifidobacterium_animalis_RH__.RAST.CDS.1237

9. L-histidinal:NAD+ oxidoreductase (HISTLOX)
   Water + L-Histidinal + Nicotinamide adenine dinucleotide -> 2 proton + L-histidine + Nicotinamide adenine dinucleotide - reduced  (cytosol)
   Genes: Bifidobacterium_animalis_RH__.RAST.CDS.1237